Tryptophan metabolism - Streptomyces drozdowiczii
KEGG pathway sdrz00380
Organism: Streptomyces drozdowiczii (Prokaryotes > Bacteria > Actinomycetota > Streptomyces)
The steps and any description are KEGG's general ones. This genome's genes are matched to them by orthology.
Class: Metabolism > Amino acid metabolism

[Tryptophan metabolism, tryptophan => kynurenine => 2-aminomuconate (module M00038, partly present)]
Step 1: L-Tryptophan => L-Formylkynurenine. L-Tryptophan + Oxygen <=> L-Formylkynurenine (R00678, EC 1.13.11.11). Catalysed by tryptophan 2,3-dioxygenase: NEH16_16870.
Step 2: L-Formylkynurenine => L-Kynurenine. Reaction R01959. No gene is listed for this step.
Step 3: L-Kynurenine => 3-Hydroxy-L-kynurenine. Reaction R01960. No gene is listed for this step.
Step 4: 3-Hydroxy-L-kynurenine => 3-Hydroxyanthranilate. 3-Hydroxy-L-kynurenine + H2O <=> 3-Hydroxyanthranilate + L-Alanine (R02668, EC 3.7.1.3). Catalysed by kynureninase: kynU (NEH16_16875).
Step 5: 3-Hydroxyanthranilate => 2-Amino-3-carboxymuconate semialdehyde. 3-Hydroxyanthranilate + Oxygen <=> 2-Amino-3-carboxymuconate semialdehyde (R02665, EC 1.13.11.6). Catalysed by 3-hydroxyanthranilate 3,4-dioxygenase: NEH16_30280.
Step 6: 2-Amino-3-carboxymuconate semialdehyde => 2-Aminomuconate semialdehyde. 2-Amino-3-carboxymuconate semialdehyde <=> 2-Aminomuconate semialdehyde + CO2 (R04323, EC 4.1.1.45). Catalysed by aminocarboxymuconate-semialdehyde decarboxylase: NEH16_30275.
Step 7: 2-Aminomuconate semialdehyde => 2-Aminomuconate. 2-Aminomuconate semialdehyde + NAD+ + H2O <=> 2-Aminomuconate + H+ + NADH (R03889, EC 1.2.1.32). Catalysed by aminomuconate-semialdehyde/2-hydroxymuconate-6-semialdehyde dehydrogenase: NEH16_30295.

[Further reactions]
- 3-Hydroxyanthranilate => Cinnavalininate. 2 3-Hydroxyanthranilate + 4 Oxygen <=> Cinnavalininate + 2 Superoxide + 2 Hydrogen peroxide + 2 H+ (R02670, EC 1.11.1.21, 1.11.1.6). Catalysed by catalase: NEH16_01860, NEH16_02880, NEH16_05015, NEH16_10370; catalase-peroxidase: katG (NEH16_28185).
- Indole-3-acetaldehyde => Indole-3-acetate. Indole-3-acetaldehyde + NAD+ + H2O <=> Indole-3-acetate + NADH + H+ (R02678, EC 1.2.1.3). Catalysed by aldehyde dehydrogenase (NAD+): NEH16_11715, NEH16_17470, NEH16_25480.
- (Indol-3-yl)acetamide => Indole-3-acetate. (Indol-3-yl)acetamide + H2O <=> Indole-3-acetate + Ammonia (R03096, EC 3.5.1.4). Catalysed by amidase: NEH16_04495, NEH16_30330.
- L-Formylkynurenine => Formylanthranilate. L-Formylkynurenine + H2O <=> Formylanthranilate + L-Alanine (R03936, EC 3.7.1.3). Catalysed by kynureninase: kynU.
- L-Kynurenine => Anthranilate. L-Kynurenine + H2O <=> Anthranilate + L-Alanine (R00987, EC 3.7.1.3). Catalysed by kynureninase: kynU.
- 2-Oxoadipate => Glutaryl-CoA. 2-Oxoadipate + CoA + NAD+ <=> Glutaryl-CoA + CO2 + NADH + H+ (R01933, EC 1.2.1.-). Catalysed by dihydrolipoyl dehydrogenase: lpdA (NEH16_23215).
- Glutaryl-CoA => Crotonoyl-CoA. Glutaryl-CoA + Electron-transferring flavoprotein <=> Crotonoyl-CoA + Reduced electron-transferring flavoprotein + CO2 (R02488, EC 1.3.8.6). Catalysed by glutaryl-CoA dehydrogenase: NEH16_25340.
- Crotonoyl-CoA => (S)-3-Hydroxybutanoyl-CoA. (S)-3-Hydroxybutanoyl-CoA <=> Crotonoyl-CoA + H2O (R03026, EC 4.2.1.17). Catalysed by enoyl-CoA hydratase: NEH16_09250; 3-hydroxyacyl-CoA dehydrogenase / enoyl-CoA hydratase / 3-hydroxybutyryl-CoA epimerase: NEH16_03520.
- (S)-3-Hydroxybutanoyl-CoA => Acetoacetyl-CoA. (S)-3-Hydroxybutanoyl-CoA + NAD+ <=> Acetoacetyl-CoA + NADH + H+ (R01975, EC 1.1.1.35). Catalysed by 3-hydroxyacyl-CoA dehydrogenase / enoyl-CoA hydratase / 3-hydroxybutyryl-CoA epimerase: NEH16_03520.
- Acetoacetyl-CoA => Acetyl-CoA. 2 Acetyl-CoA <=> CoA + Acetoacetyl-CoA (R00238, EC 2.3.1.9). Catalysed by acetyl-CoA C-acetyltransferase: NEH16_03525, NEH16_05380, NEH16_18140, NEH16_19255.
- 2-Aminomuconate => gamma-Oxalocrotonate. 2-Aminomuconate + H2O <=> gamma-Oxalocrotonate + Ammonia (R03887, EC 3.5.99.5). Catalysed by 2-aminomuconate deaminase: NEH16_30285.
- 5-Hydroxyindoleacetaldehyde => 5-Hydroxyindoleacetate. 5-Hydroxyindoleacetaldehyde + NAD+ + H2O <=> 5-Hydroxyindoleacetate + H+ + NADH (R04903, EC 1.2.1.3). Catalysed by aldehyde dehydrogenase (NAD+): NEH16_11715, NEH16_17470, NEH16_25480.
